Lipid metabolism > sphingolipid biosynthesis > ketosphinganine reductase (TSC10)
Salvia bowleyana, MapMan bin assignment (PLAZA 5.0)

Identifier: 5.4.3
Parent bin: Lipid metabolism > sphingolipid biosynthesis

Genes assigned to this bin (1):
- SalBow2G2662
